A KEGG organism pathway
Organism: Flagellimonas aurea (Prokaryotes > Bacteria > Bacteroidota > Flagellimonas)
The steps and any description are KEGG's general ones. This genome's genes are matched to them by orthology.
Only part of this genome's gene assignments is listed here.

Genes
  ligA (ABWH94_11560): DNA ligase (NAD+) [K01972; EC 6.5.1.2]
  dnaE (ABWH94_01660): DNA polymerase III subunit alpha [K02337; EC 2.7.7.7]
  dnaE (ABWH94_01700): DNA polymerase III subunit alpha [K02337; EC 2.7.7.7]
  dnaN (ABWH94_09130): DNA polymerase III subunit beta [K02338; EC 2.7.7.7]
  holA (ABWH94_12600): DNA polymerase III subunit delta [K02340; EC 2.7.7.7]
  ABWH94_11660: exonuclease domain-containing protein [K02342; EC 2.7.7.7]
  mutS (ABWH94_00730): DNA mismatch repair protein MutS [K03555]
  mutL (ABWH94_09790): DNA mismatch repair protein MutL [K03572]
  recJ (ABWH94_04550): single-stranded-DNA-specific exonuclease [K07462; EC 3.1.-.-]

The pathway described above: Mismatch repair - Flagellimonas aurea
KEGG pathway faw03430
Class: Genetic Information Processing > Replication and repair
